Organism: Streptomyces violaceoruber. Proteins placed by automatic annotation (unreviewed entries).

Sub-pathway: L-leucine from 3-methyl-2-oxobutanoate
Step 1 of 4: 2-isopropylmalate synthase (EC 2.3.3.13). Genes: leuA (B1H20_09720, A0A1V0U947)
  3-methyl-2-oxobutanoate + acetyl-CoA + H2O = (2S)-2-isopropylmalate + CoA + H(+) [RHEA:21524]
Step 2 of 4: 3-isopropylmalate dehydratase (EC 4.2.1.33). Genes: leuD (B1H20_26420, A0A1V0UHC8), leuC (B1H20_26415, A0A1V0UHF3)
  (2R,3S)-3-isopropylmalate = (2S)-2-isopropylmalate [RHEA:32287]
Step 3 of 4: 3-isopropylmalate dehydrogenase (EC 1.1.1.85). Genes: leuB (B1H20_26105, A0A1V0UGU0)
  (2R,3S)-3-isopropylmalate + NAD(+) = 4-methyl-2-oxopentanoate + CO2 + NADH [RHEA:32271]
Step 4 of 4: branched-chain-amino-acid transaminase (EC 2.6.1.42). Genes: B1H20_26110 (A0A1V0UGX1)
  L-isoleucine + 2-oxoglutarate = (S)-3-methyl-2-oxopentanoate + L-glutamate [RHEA:24801]
  L-leucine + 2-oxoglutarate = 4-methyl-2-oxopentanoate + L-glutamate [RHEA:18321]
  L-valine + 2-oxoglutarate = 3-methyl-2-oxobutanoate + L-glutamate [RHEA:24813]

Pathway: L-leucine biosynthesis (amino-acid biosynthesis) in Streptomyces violaceoruber.
